# RNA processing > RNA 3'-end processing > mRNA polyadenylation > Cleavage Factor I (CF-Im) complex

Organism: Amborella trichopoda
Source: MapMan bin assignment (PLAZA 5.0)

RNA processing > RNA 3'-end processing > mRNA polyadenylation > Cleavage Factor I (CF-Im) complex > component CPFS5/CFIm25 (2):
ATR0051G051, ATR0680G416

RNA processing > RNA 3'-end processing > mRNA polyadenylation > Cleavage Factor I (CF-Im) complex > component CPFS6/CFIm68 (2):
ATR0691G225, ATR0824G184

Identifier: 16.3.1.4
Parent bin: RNA processing > RNA 3'-end processing > mRNA polyadenylation
Child terms with annotated genes: RNA processing > RNA 3'-end processing > mRNA polyadenylation > Cleavage Factor I (CF-Im) complex > component CPFS5/CFIm25 (2); RNA processing > RNA 3'-end processing > mRNA polyadenylation > Cleavage Factor I (CF-Im) complex > component CPFS6/CFIm68 (2)
